Protein homeostasis > autophagy > phagophore expansion > ATG8-binding cargo receptor activities > cargo receptor protein (NBR1)
Marchantia polymorpha, MapMan bin assignment (PLAZA 5.0)

Identifier: 19.3.3.1.2
Parent bin: Protein homeostasis > autophagy > phagophore expansion > ATG8-binding cargo receptor activities

Genes assigned to this bin (4):
- Mapoly0039s0049
- Mapoly0039s0050
- Mapoly0039s0051
- Mapoly0100s0042
